cardiolipin biosynthesis II

Organism: Zea mays CML322
Source: MaizeGDB_E2P2_CML322 E2P2 pathway table (computationally predicted pathway/genome database)

Reactions in order:
1. a CDP-diacylglycerol + sn-glycerol 3-phosphate => CMP + a phosphatidylglycerophosphate + H+ (EC 2.7.8.5; PHOSPHAGLYPSYN-RXN)
   enzyme: CDP-diacylglycerol--glycerol-3-phosphate 1-phosphatidyltransferase, encoded by Zm00025ab156500
2. a phosphatidylglycerophosphate + H2O => a phosphatidylglycerol + phosphate (EC 3.1.3.27; PGPPHOSPHA-RXN)
   enzyme: phosphatidylglycerophosphatase, encoded by Zm00025ab156320
3. a CDP-diacylglycerol + a phosphatidylglycerol => a cardiolipin + CMP + H+ (EC 2.7.8.41; RXN-8141)
   enzyme: cardiolipin synthase (CMP-forming), encoded by Zm00025ab013800, Zm00025ab412570

Genes (4): Zm00025ab156500, Zm00025ab156320, Zm00025ab013800, Zm00025ab412570

Identifier: PWY-5269
Pathway class: Cardiolipin Biosynthesis
Linked pathways: a CDP-diacylglycerol -> CDP-diacylglycerol biosynthesis I
Evidence in the reference record: computational

Summary (from the reference record of this pathway):
a cardiolipin is an anionic membrane phospholipid. Along with phosphatidylglycerol, the anionic lipids are important for the biogenesis and function of membranes. Cardiolipin is present in the plasma membrane of bacteria and in the mitochondrial membrane in eukaryotes. A main difference exists between bacterial and eukaryotic cardiolipin biosynthesis; In bacteria cardiolipin is formed by the condensation of two molecules of a phosphatidylglycerol, while in eukaryotes it is formed from one molecule of a CDP-diacylglycerol and one molecule of a phosphatidylglycerol. In all eukaryotes, cardiolipin biosynthesis occurs in the inner mitochondrial membrane [PMID 15811335]. In mung bean mitochondria, the phosphatidylglycerolphosphate phosphatase activity is much higher than the phosphatidylglycerolphosphate synthase activity, resulting in a quick turn over of phosphatidylglycerolphosphate to phosphatidylglycerol [PMID 12232283]. In fact, phosphatidylglycerolphosphate is not detected in mitochondrial membranes of mung beans. It is noteworthy that, in addition to being synthesized in mitochondria, phosphatidylglycerol may also be imported from the endoplasmic reticulum to serve as the cardiolipin precursor [PMID 12609031]. The reaction catalyzed by phosphatidylglycerolphosphate synthase is the rate-limiting step of cardiolipin biosynthesis.
